Starch and sucrose metabolism - Cuniculiplasma divulgatum
KEGG pathway cdiv00500
Organism: Cuniculiplasma divulgatum (Prokaryotes > Archaea > Thermoplasmatota > Cuniculiplasma)
The steps and any description are KEGG's general ones. This genome's genes are matched to them by orthology.
Class: Metabolism > Carbohydrate metabolism

Trehalose biosynthesis, D-glucose-1P => trehalose (module M00565, partly present):
1) D-Glucose 1-phosphate => ADP-glucose. Reaction R00948. No gene is listed for this step.
2) ADP-glucose => Amylose. Reaction R02421. No gene is listed for this step.
3) Amylose <=> Starch (R02110, EC 2.4.1.18). Catalysed by 1,4-alpha-glucan branching enzyme: CPM_1882.
4) Starch => Maltodextrin. Starch + n H2O <=> (n+1) Maltodextrin (R11261, EC 3.2.1.68). Catalysed by isoamylase: CPM_0178.
5) Maltodextrin <=> 1-alpha-D-[(1->4)-alpha-D-Glucosyl](n-1)-alpha-D-glucopyranoside (R01824, EC 5.4.99.15). Catalysed by (1->4)-alpha-D-glucan 1-alpha-D-glucosylmutase: CPM_0718.
6) 1-alpha-D-[(1->4)-alpha-D-Glucosyl](n-1)-alpha-D-glucopyranoside => alpha,alpha-Trehalose. 1-alpha-D-[(1->4)-alpha-D-Glucosyl](n-1)-alpha-D-glucopyranoside + H2O <=> alpha,alpha-Trehalose + Maltodextrin (R11256, EC 3.2.1.141). Catalysed by maltooligosyltrehalose trehalohydrolase: CPM_0719.

Further reactions:
  D-Glucose 1-phosphate <=> D-Glucose 6-phosphate (R08639, EC 5.4.2.2). Catalysed by phosphomannomutase / phosphoglucomutase: CPM_0370.
  D-Glucose => D-Glucose 6-phosphate. ATP + D-Glucose <=> ADP + D-Glucose 6-phosphate (R00299, EC 2.7.1.2). Catalysed by glucokinase: CPM_0583.
  D-Glucose 6-phosphate <=> D-Fructose 6-phosphate (R00771, EC 5.3.1.9). Catalysed by glucose/mannose-6-phosphate isomerase: CPM_0635.
  UDP-glucose + D-Glucose 6-phosphate => alpha,alpha'-Trehalose 6-phosphate. UDP-glucose + alpha-D-Glucose 6-phosphate <=> UDP + alpha,alpha'-Trehalose 6-phosphate (R02737, EC 2.4.1.15). Catalysed by trehalose 6-phosphate synthase/phosphatase: CPM_1524.
  alpha,alpha'-Trehalose 6-phosphate => alpha,alpha-Trehalose. alpha,alpha'-Trehalose 6-phosphate + H2O <=> alpha,alpha-Trehalose + Orthophosphate (R02778, EC 3.1.3.12). Catalysed by trehalose 6-phosphate phosphatase: CPM_1525; trehalose 6-phosphate synthase/phosphatase: CPM_1524.
  alpha-Maltose 1-phosphate => Amylose. alpha-Maltose 1-phosphate + Amylose(n) <=> Orthophosphate + Amylose(n+2) (R09994, EC 2.4.99.16). Catalysed by starch synthase (maltosyl-transferring): CPM_1881.
  Starch => D-Glucose. Starch + H2O <=> D-Glucose + Starch (R01790, EC 3.2.1.3). Catalysed by glucoamylase: CPM_0471.
  Starch <=> Dextrin + Maltose (R02112, EC 3.2.1.1, 3.2.1.133). Catalysed by cyclomaltodextrinase / maltogenic alpha-amylase / neopullulanase: CPM_1614; maltose alpha-D-glucosyltransferase / alpha-amylase: CPM_1880.
  Maltose => D-Glucose. Maltose + H2O <=> 2 D-Glucose (R00028, EC 3.2.1.20). Catalysed by alpha-glucosidase: CPM_1301, CPM_1613, CPM_1637.
  Maltose <=> alpha,alpha-Trehalose (R01557, EC 5.4.99.16). Catalysed by maltose alpha-D-glucosyltransferase / alpha-amylase: CPM_1880.
  Maltose => alpha-Maltose 1-phosphate. ATP + Maltose <=> ADP + alpha-Maltose 1-phosphate (R09945, EC 2.7.1.175). Catalysed by maltokinase: CPM_1879.
  Dextrin => D-Glucose. Dextrin + H2O <=> D-Glucose + Dextrin (R01791, EC 3.2.1.3). Catalysed by glucoamylase: CPM_0471.
  Cyclomaltodextrin => Maltodextrin. Cyclomaltodextrin + H2O <=> Maltodextrin (R03122, EC 3.2.1.54). Catalysed by cyclomaltodextrinase / maltogenic alpha-amylase / neopullulanase: CPM_1614.
  Maltodextrin => Maltose. Maltodextrin + H2O <=> Maltose (R11262, EC 3.2.1.1, 3.2.1.133). Catalysed by cyclomaltodextrinase / maltogenic alpha-amylase / neopullulanase: CPM_1614; maltose alpha-D-glucosyltransferase / alpha-amylase: CPM_1880.
  Sucrose => D-Glucose + D-Fructose. Sucrose + H2O <=> D-Fructose + D-Glucose (R00801, EC 3.2.1.20). Catalysed by alpha-glucosidase: CPM_1301, CPM_1613, CPM_1637.
